Organism: Emergencia timonensis. Proteins placed by automatic annotation (unreviewed entries).

Sub-pathway: XMP from xanthine
Step 1 of 1: xanthine phosphoribosyltransferase (EC 2.4.2.22). Genes: xpt (DW099_16145, A0A415DX47)
  XMP + diphosphate = xanthine + 5-phospho-alpha-D-ribose 1-diphosphate [RHEA:10800]

Pathway: XMP biosynthesis via salvage pathway (purine metabolism) in Emergencia timonensis.
